Glycine, serine, alanine, and threonine metabolism in Klebsiella michiganensis 10 5250
Subsystem of AGORA2 Klebsiella michiganensis 10 5250, a genome-scale metabolic model of Klebsiella michiganensis 10 5250, version 2.01. It holds 25 reactions and 33 genes.
Reactions are grouped by the subsystem they have in other AGORA2 strains.

- ammonioacetone + Water + O2 => Hydrogen peroxide + methylglyoxal + Ammonium in the cytoplasm. Aminoacetone:Oxygen Oxidoreductase (Deaminating) (Flavin-Containing) (EC 1.4.3.21, 1.4.3.4, 1.4.3.6), encoded by Klebsiella_michiganensis_10_5250__.RAST.CDS.790.
- L-aspartate + ATP => 4-Phospho-L-aspartate + ADP in the cytoplasm. aspartate kinase, irreversible, encoded by Klebsiella_michiganensis_10_5250__.RAST.CDS.4196 or Klebsiella_michiganensis_10_5250__.RAST.CDS.3529 or Klebsiella_michiganensis_10_5250__.RAST.CDS.3728.
- L-Aspartate 4-semialdehyde + Nicotinamide adenine dinucleotide phosphate + hydrogenphosphate <=> 4-Phospho-L-aspartate + proton + Nicotinamide adenine dinucleotide phosphate - reduced in the cytoplasm. aspartate-semialdehyde dehydrogenase (EC 1.2.1.11), encoded by Klebsiella_michiganensis_10_5250__.RAST.CDS.3020.
- Choline sulfate + Water => Choline + proton + sulfate in the cytoplasm. Choline sulfate sulfohydrolase (EC 3.1.6.6), encoded by Klebsiella_michiganensis_10_5250__.RAST.CDS.3359 or Klebsiella_michiganensis_10_5250__.RAST.CDS.3620.
- Choline + Nicotinamide adenine dinucleotide => betaine aldehyde + proton + Nicotinamide adenine dinucleotide - reduced in the cytoplasm. choline dehydrogenase (EC 1.1.1.-, 1.1.1.1), encoded by Klebsiella_michiganensis_10_5250__.RAST.CDS.4921.
- betaine aldehyde + Water + Nicotinamide adenine dinucleotide => glycine betaine + 2 proton + Nicotinamide adenine dinucleotide - reduced in the cytoplasm. betaine-aldehyde dehydrogenase (EC 1.2.1.8), encoded by Klebsiella_michiganensis_10_5250__.RAST.CDS.4922.
- betaine aldehyde + Water + Nicotinamide adenine dinucleotide phosphate => glycine betaine + 2 proton + Nicotinamide adenine dinucleotide phosphate - reduced in the cytoplasm. betaine-aldehyde dehydrogenase (EC 1.2.1.8), encoded by Klebsiella_michiganensis_10_5250__.RAST.CDS.4922.
- L-homoserine + Nicotinamide adenine dinucleotide <=> L-Aspartate 4-semialdehyde + proton + Nicotinamide adenine dinucleotide - reduced in the cytoplasm. homoserine dehydrogenase (NADH) (EC 1.1.1.3), encoded by Klebsiella_michiganensis_10_5250__.RAST.CDS.4196 or Klebsiella_michiganensis_10_5250__.RAST.CDS.3529.
- L-homoserine + Nicotinamide adenine dinucleotide phosphate <=> L-Aspartate 4-semialdehyde + proton + Nicotinamide adenine dinucleotide phosphate - reduced in the cytoplasm. homoserine dehydrogenase (NADPH) (EC 1.1.1.3), encoded by Klebsiella_michiganensis_10_5250__.RAST.CDS.4196 or Klebsiella_michiganensis_10_5250__.RAST.CDS.3529.
- ATP + L-homoserine => ADP + proton + O-phosphonato-L-homoserine(2-) in the cytoplasm. homoserine kinase (EC 2.7.1.39), encoded by Klebsiella_michiganensis_10_5250__.RAST.CDS.4197.
- Water + O-phosphonato-L-homoserine(2-) => hydrogenphosphate + L-threonine in the cytoplasm. Threonine Synthase (EC 4.2.3.1), encoded by Klebsiella_michiganensis_10_5250__.RAST.CDS.4198.
- L-threonine => Acetaldehyde + Glycine in the cytoplasm. Threonine aldolase, encoded by Klebsiella_michiganensis_10_5250__.RAST.CDS.5265.
- Glycine + proton + Succinyl-CoA => 5-Amino-4-oxopentanoate + Carbon dioxide + Coenzyme A in the cytoplasm. 5-aminolevulinate synthase (EC 2.3.1.37), encoded by Klebsiella_michiganensis_10_5250__.RAST.CDS.5900.
- Glycine + proton + Lipoylprotein => S-Aminomethyldihydrolipoylprotein + Carbon dioxide in the cytoplasm. glycine-cleavage complex (EC 1.4.4.2), encoded by Klebsiella_michiganensis_10_5250__.RAST.CDS.2537.
- S-Aminomethyldihydrolipoylprotein + 5,6,7,8-Tetrahydrofolate => Dihydrolipolprotein + 5,10-Methylenetetrahydrofolate + Ammonium in the cytoplasm. glycine cleavage complex (EC 2.1.2.10), encoded by Klebsiella_michiganensis_10_5250__.RAST.CDS.2538 and Klebsiella_michiganensis_10_5250__.RAST.CDS.2539.
- Dihydrolipolprotein + Nicotinamide adenine dinucleotide => proton + Lipoylprotein + Nicotinamide adenine dinucleotide - reduced in the cytoplasm. glycine-cleavage complex (EC 1.8.1.4), encoded by Klebsiella_michiganensis_10_5250__.RAST.CDS.4330 or (Klebsiella_michiganensis_10_5250__.RAST.CDS.2537 and Klebsiella_michiganensis_10_5250__.RAST.CDS.2538) or (Klebsiella_michiganensis_10_5250__.RAST.CDS.2538 and unknown genes.
- L-serine + 5,6,7,8-Tetrahydrofolate <=> Glycine + Water + 5,10-Methylenetetrahydrofolate in the cytoplasm. Glycine Hydroxymethyltransferase, Reversible (EC 2.1.2.1), encoded by Klebsiella_michiganensis_10_5250__.RAST.CDS.2029.
- Acetyl-CoA + Glycine => L-2-amino-3-oxobutanoic acid + Coenzyme A in the cytoplasm. glycine C-acetyltransferase irreversible, encoded by Klebsiella_michiganensis_10_5250__.RAST.CDS.3234.
- Nicotinamide adenine dinucleotide + L-threonine => L-2-amino-3-oxobutanoic acid + proton + Nicotinamide adenine dinucleotide - reduced in the cytoplasm. L-threonine dehydrogenase (EC 1.1.1.103), encoded by Klebsiella_michiganensis_10_5250__.RAST.CDS.3233.
- L-threonine => 2-Oxobutanoate + Ammonium in the cytoplasm. L-Threonine Deaminase (EC 4.3.1.19), encoded by Klebsiella_michiganensis_10_5250__.RAST.CDS.3564.
- 3-Phospho-D-glycerate + Nicotinamide adenine dinucleotide <=> 3-phosphonatooxypyruvate(3-) + proton + Nicotinamide adenine dinucleotide - reduced in the cytoplasm. 3-Phospho-D-glycerateNAD+ 2-oxidoreductase (EC 1.1.1.95), encoded by Klebsiella_michiganensis_10_5250__.RAST.CDS.3469 or Klebsiella_michiganensis_10_5250__.RAST.CDS.437 or Klebsiella_michiganensis_10_5250__.RAST.CDS.4972 or Klebsiella_michiganensis_10_5250__.RAST.CDS.3084 or Klebsiella_michiganensis_10_5250__.RAST.CDS.2546 or Klebsiella_michiganensis_10_5250__.RAST.CDS.2124 or Klebsiella_michiganensis_10_5250__.RAST.CDS.4971.
- 3-phosphonatooxypyruvate(3-) + L-glutamate => 2-Oxoglutarate + O-Phospho-L-serine in the cytoplasm. Phosphoserine Transaminase (EC 2.6.1.52), encoded by Klebsiella_michiganensis_10_5250__.RAST.CDS.5304.
- Water + O-Phospho-L-serine => hydrogenphosphate + L-serine in the cytoplasm. Phosphoserine Phosphatase (L-Serine) (EC 3.1.3.3), encoded by Klebsiella_michiganensis_10_5250__.RAST.CDS.4555 or Klebsiella_michiganensis_10_5250__.RAST.CDS.4181.
- Pyruvate + L-serine <=> L-alanine + 3-hydroxypyruvate in the cytoplasm. serine-pyruvate aminotransferase (EC 2.6.1.51), encoded by Klebsiella_michiganensis_10_5250__.RAST.CDS.5459 and Klebsiella_michiganensis_10_5250__.RAST.CDS.5459.
- D-serine => Ammonium + Pyruvate in the cytoplasm. d_Serine deaminase (EC 4.3.1.18), encoded by Klebsiella_michiganensis_10_5250__.RAST.CDS.3355.